One subsystem of EMBL GEMs Thermodesulfatator autotrophicus S606, a genome-scale metabolic model of Thermodesulfatator autotrophicus S606: 30 reactions and 15 genes.
The model file names no subsystems; reactions are grouped by the subsystem or pathway that their identifiers have in BiGG, VMH, KEGG or MetaCyc, so a group may be only a fragment of its pathway.

1. Murein D,D-endopeptidase (murein4px4px4p) (periplasm)
   H2O + Three disacharide linked murein units (tetrapeptide crosslinked tetrapeptide (A2pm->D-ala) & tetrapeptide corsslinked tetrapeptide (A2pm->D-ala)) (middle of chain) => Three disacharide linked murein units (tetrapeptide crosslinked tetrapeptide (A2pm->D-ala), one uncrosslinked tetrapaptide) (middle of chain)  (periplasm)

2. Murein lytic transglycosylase (murein4px4p4p) (periplasm)
   Three disacharide linked murein units (tetrapeptide crosslinked tetrapeptide (A2pm->D-ala), one uncrosslinked tetrapaptide) (middle of chain) => N-Acetyl-D-glucosamine(anhydrous)N-Acetylmuramyl-tetrapeptide + Two disacharide linked murein units, tetrapeptide corsslinked tetrapeptide (A2pm->D-ala) (middle of chain)  (periplasm)
   Genes: WP_068541129.1 or WP_068542156.1 or WP_082863504.1

3. N-Acetyl-D-glucosamine(anhydrous)N-Acetylmuramyl-tetrapeptide amidase (periplasm)
   N-Acetyl-D-glucosamine(anhydrous)N-Acetylmuramyl-tetrapeptide + H2O => L-alanine-D-glutamate-meso-2,6-diaminoheptanedioate-D-alanine + N-Acetyl-D-glucosamine(anhydrous)N-Acetylmuramic acid  (periplasm)
   Genes: WP_068541054.1

4. Tetrapeptide (LalaDgluMdapDala) transport via ABC system (periplasm)
   ATP [cytosol] + H2O [cytosol] + L-alanine-D-glutamate-meso-2,6-diaminoheptanedioate-D-alanine [periplasm] => L-alanine-D-glutamate-meso-2,6-diaminoheptanedioate-D-alanine [cytosol] + ADP [cytosol] + H+ [cytosol] + Phosphate [cytosol]

5. Tetrapeptide L,D-carboxypeptidase
   L-alanine-D-glutamate-meso-2,6-diaminoheptanedioate-D-alanine + H2O => L-alanine-D-glutamate-meso-2,6-diaminoheptanedioate + D-Alanine  (cytosol)
   Genes: WP_068540806.1

6. UDP-N-acetylmuramate:L-alanyl-gamma-D-glutamyl-meso-diaminopimelate ligase
   L-alanine-D-glutamate-meso-2,6-diaminoheptanedioate + ATP + UDP-N-acetylmuramate => ADP + H+ + Phosphate + UDP-N-acetylmuramoyl-L-alanyl-D-gamma-glutamyl-meso-2,6-diaminopimelate  (cytosol)
   Genes: WP_068542205.1

7. UDP-N-acetylmuramate:L-alanyl-gamma-D-glutamyl-meso-diaminopimelate-D-alanine ligase
   L-alanine-D-glutamate-meso-2,6-diaminoheptanedioate-D-alanine + ATP + UDP-N-acetylmuramate => ADP + H+ + Phosphate + UDP-N-acetylmuramoyl-L-alanyl-D-gamma-glutamyl-meso-2,6-diaminopimelate-D-alanine  (cytosol)
   Genes: WP_068542205.1

8. UDP-N-acetylmuramoyl-L-alanyl-D-gamma-glutamyl-meso-2,6-diaminopimelate-D-alanine L,D-carboxypeptidase
   H2O + UDP-N-acetylmuramoyl-L-alanyl-D-gamma-glutamyl-meso-2,6-diaminopimelate-D-alanine => D-Alanine + UDP-N-acetylmuramoyl-L-alanyl-D-gamma-glutamyl-meso-2,6-diaminopimelate  (cytosol)
   Genes: WP_068540806.1

9. GlcNAc-anhMurNAc transport in via proton symport (periplasm)
   N-Acetyl-D-glucosamine(anhydrous)N-Acetylmuramic acid [periplasm] + H+ [periplasm] => N-Acetyl-D-glucosamine(anhydrous)N-Acetylmuramic acid [cytosol] + H+ [cytosol]
   Genes: WP_068541034.1

10. N-Acetyl-D-glucosamine(anhydrous)N-Acetylmuramyl beta -1,4-N-acetylglucosaminidase
   N-Acetyl-D-glucosamine(anhydrous)N-Acetylmuramic acid + H2O => N-Acetyl-D-glucosamine + 1,6-anhydrous-N-Acetylmuramate  (cytosol)
   Genes: WP_068541663.1 or WP_068542221.1

11. N-acetylglucosamine kinase, EC 2.7.1.59
   N-Acetyl-D-glucosamine + ATP => N-Acetyl-D-glucosamine 6-phosphate + ADP + H+  (cytosol)

12. 1,6-anhydrous-N-Acetylmuramate kinase
   1,6-anhydrous-N-Acetylmuramate + ATP + H2O => N-acetylmuramate 6-phosphate + ADP + H+  (cytosol)

13. GlcNAc-anhMurNAc tetrapeptide transport in via proton symport (periplasm)
   N-Acetyl-D-glucosamine(anhydrous)N-Acetylmuramyl-tetrapeptide [periplasm] + H+ [periplasm] => N-Acetyl-D-glucosamine(anhydrous)N-Acetylmuramyl-tetrapeptide [cytosol] + H+ [cytosol]
   Genes: WP_068541034.1

14. N-Acetyl-D-glucosamine(anhydrous)N-Acetylmuramyl-tetrapeptide amidase
   N-Acetyl-D-glucosamine(anhydrous)N-Acetylmuramyl-tetrapeptide + H2O => L-alanine-D-glutamate-meso-2,6-diaminoheptanedioate-D-alanine + N-Acetyl-D-glucosamine(anhydrous)N-Acetylmuramic acid  (cytosol)
   Genes: WP_068541054.1

15. N-Acetyl-D-glucosamine(anhydrous)N-Acetylmuramyl-tetrapeptide L,D-carboxypeptidase
   N-Acetyl-D-glucosamine(anhydrous)N-Acetylmuramyl-tetrapeptide + H2O => D-Alanine + N-Acetyl-D-glucosamine(anhydrous)N-Acetylmuramyl-tripeptide  (cytosol)
   Genes: WP_068540806.1

16. N-Acetyl-D-glucosamine(anhydrous)N-Acetylmuramyl-tripeptide amidase
   N-Acetyl-D-glucosamine(anhydrous)N-Acetylmuramyl-tripeptide + H2O => L-alanine-D-glutamate-meso-2,6-diaminoheptanedioate + N-Acetyl-D-glucosamine(anhydrous)N-Acetylmuramic acid  (cytosol)
   Genes: WP_068541054.1

17. N-Acetyl-D-glucosamine(anhydrous)N-Acetylmuramyl-tripeptide beta -1,4-N-acetylglucosaminidase
   N-Acetyl-D-glucosamine(anhydrous)N-Acetylmuramyl-tripeptide + H2O => N-Acetyl-D-glucosamine + 1,6-anhydrous-N-Acetylmuramyl-tripeptide  (cytosol)
   Genes: WP_068541663.1 or WP_068542221.1

18. Anhydrous-N-Acetylmuramyl-tripeptide amidase
   1,6-anhydrous-N-Acetylmuramyl-tripeptide + H2O => L-alanine-D-glutamate-meso-2,6-diaminoheptanedioate + 1,6-anhydrous-N-Acetylmuramate  (cytosol)
   Genes: WP_068541054.1

19. N-Acetyl-D-glucosamine(anhydrous)N-Acetylmuramyl-tetrapeptide beta -1,4-N-acetylglucosaminidase
   N-Acetyl-D-glucosamine(anhydrous)N-Acetylmuramyl-tetrapeptide + H2O => N-Acetyl-D-glucosamine + 1,6-anhydrous-N-Acetylmuramyl-tetrapeptide  (cytosol)
   Genes: WP_068541663.1 or WP_068542221.1

20. Anhydrous-N-Acetylmuramyl-tetrapeptide amidase
   1,6-anhydrous-N-Acetylmuramyl-tetrapeptide + H2O => L-alanine-D-glutamate-meso-2,6-diaminoheptanedioate-D-alanine + 1,6-anhydrous-N-Acetylmuramate  (cytosol)
   Genes: WP_068541054.1

21. Anhydrous-N-Acetylmuramyl-tetrapeptide L,D-carboxypeptidase
   1,6-anhydrous-N-Acetylmuramyl-tetrapeptide + H2O => D-Alanine + 1,6-anhydrous-N-Acetylmuramyl-tripeptide  (cytosol)
   Genes: WP_068540806.1

22. Murein D,D-endopeptidase (murein4px4p) (periplasm)
   H2O + Two disacharide linked murein units, tetrapeptide corsslinked tetrapeptide (A2pm->D-ala) (middle of chain) => Two linked disacharide tetrapeptide murein units (uncrosslinked, middle of chain)  (periplasm)

23. Murein lytic transglycosylase (murein4p4p) (periplasm)
   Two linked disacharide tetrapeptide murein units (uncrosslinked, middle of chain) => 2 N-Acetyl-D-glucosamine(anhydrous)N-Acetylmuramyl-tetrapeptide  (periplasm)
   Genes: WP_068541129.1 or WP_068542156.1 or WP_082863504.1

24. Murein L,D-endopeptidase (murein3px3p) (periplasm)
   H2O + Two disacharide linked murein units, tripeptide crosslinked tripeptide (A2pm->A2pm) (middle of chain) => Two linked disacharide tripeptide murein units (uncrosslinked, middle of chain)  (periplasm)
   Genes: WP_068540945.1 or WP_068541083.1 or WP_068542425.1 or WP_068542466.1 or WP_068542685.1 or WP_068543994.1

25. Murein lytic transglycosylase (murein3p3p) (periplasm)
   Two linked disacharide tripeptide murein units (uncrosslinked, middle of chain) => 2 N-Acetyl-D-glucosamine(anhydrous)N-Acetylmuramyl-tripeptide  (periplasm)
   Genes: WP_068541129.1 or WP_068542156.1 or WP_082863504.1

26. N-Acetyl-D-glucosamine(anhydrous)N-Acetylmuramyl-tripeptide amidase (periplasm)
   N-Acetyl-D-glucosamine(anhydrous)N-Acetylmuramyl-tripeptide + H2O => L-alanine-D-glutamate-meso-2,6-diaminoheptanedioate + N-Acetyl-D-glucosamine(anhydrous)N-Acetylmuramic acid  (periplasm)
   Genes: WP_068541054.1

27. Tripeptide (LalaDgluMdap) transport via ABC system (periplasm)
   ATP [cytosol] + H2O [cytosol] + L-alanine-D-glutamate-meso-2,6-diaminoheptanedioate [periplasm] => L-alanine-D-glutamate-meso-2,6-diaminoheptanedioate [cytosol] + ADP [cytosol] + H+ [cytosol] + Phosphate [cytosol]

28. GlcNAc-anhMurNAc tripeptide transport in via proton symport (periplasm)
   N-Acetyl-D-glucosamine(anhydrous)N-Acetylmuramyl-tripeptide [periplasm] + H+ [periplasm] => N-Acetyl-D-glucosamine(anhydrous)N-Acetylmuramyl-tripeptide [cytosol] + H+ [cytosol]
   Genes: WP_068541034.1

29. Murein L,D-endopeptidase (murein5px3p) (periplasm)
   H2O + Two disacharide linked murein units, pentapeptide corsslinked tripeptide (A2pm->A2pm) (middle of chain) => Two linked disacharide pentapeptide and tripeptide murein units (uncrosslinked, middle of chain)  (periplasm)
   Genes: WP_068540945.1 or WP_068541083.1 or WP_068542425.1 or WP_068542466.1 or WP_068542685.1 or WP_068543994.1

30. Murein lytic transglycosylase (murein4p3p) (periplasm)
   Two linked disacharide tetrapeptide and tripeptide murein units (uncrosslinked, middle of chain) => N-Acetyl-D-glucosamine(anhydrous)N-Acetylmuramyl-tripeptide + N-Acetyl-D-glucosamine(anhydrous)N-Acetylmuramyl-tetrapeptide  (periplasm)
   Genes: WP_068541129.1 or WP_068542156.1 or WP_082863504.1

Subsystem: Murein Recycling